Organism: Natronolimnobius baerhuensis. Proteins placed by automatic annotation (unreviewed entries).

Sub-pathway: L-homoserine from L-aspartate
Step 1 of 3: aspartate kinase (EC 2.7.2.4). Genes: B2G88_13735 (A0A202E6F8)
  L-aspartate + ATP = 4-phospho-L-aspartate + ADP [RHEA:23776]

Sub-pathway: O-acetyl-L-homoserine from L-homoserine
Step 1 of 1: homoserine O-acetyltransferase (EC 2.3.1.31). Genes: metXA (B2G88_14795, A0A202E5X8)
  L-homoserine + acetyl-CoA = O-acetyl-L-homoserine + CoA [RHEA:13701]

Not placed at a step:
Other members. Genes: B2G88_10145 (A0A202E935)

Pathway: L-methionine biosynthesis via de novo pathway (amino-acid biosynthesis) in Natronolimnobius baerhuensis.
